Protein lipoylation via endogenous pathway in Colletotrichum simmondsii

Class: Protein modification. Proteins placed by automatic annotation (unreviewed entries).

Sub-pathway: protein N(6)-(lipoyl)lysine from octanoyl-[acyl-carrier-protein]
Step 2 of 2: lipoyl synthase (EC 2.8.1.8). Genes: CSIM01_00978 (A0A135S000)
  [[Fe-S] cluster scaffold protein carrying a second [4Fe-4S](2+) cluster] + N(6)-octanoyl-L-lysyl-[protein] + 2 oxidized [2Fe-2S]-[ferredoxin] + 2 S-adenosyl-L-methionine + 4 H(+) = [[Fe-S] cluster scaffold protein] + N(6)-[(R)-dihydrolipoyl]-L-lysyl-[protein] + 4 Fe(3+) + 2 hydrogen sulfide + 2 5'-deoxyadenosine + 2 L-methionine + 2 reduced [2Fe-2S]-[ferredoxin] [RHEA:16585]

Not placed at a step:
Other members. Genes: CSIM01_00923 (A0A135RZX0)
